A KEGG organism pathway
Organism: Oxalobacter vibrioformis (Prokaryotes > Bacteria > Betaproteobacteria > Oxalobacter)
Projected from a reference pathway through KEGG orthologs, so not all of it need apply to this organism.
Only part of this genome's gene assignments is listed here.

Reactions
L-Selenocysteine => L-Selenocystathionine. O-Phosphorylhomoserine + L-Selenocysteine <=> L-Selenocystathionine + Orthophosphate (R04944, EC 2.5.1.48). Catalysed by cystathionine gamma-synthase: NB640_12780.
L-Selenocystathionine => Selenohomocysteine. L-Selenocystathionine + H2O <=> Selenohomocysteine + Ammonia + Pyruvate (R04941, EC 4.4.1.13). Catalysed by cysteine-S-conjugate beta-lyase: NB640_04415, NB640_12775.
Selenohomocysteine => L-Selenomethionine. Selenohomocysteine + 5-Methyltetrahydropteroyltri-L-glutamate <=> L-Selenomethionine + Tetrahydropteroyltri-L-glutamate (R09365, EC 2.1.1.13, 2.1.1.14). Catalysed by 5-methyltetrahydrofolate--homocysteine methyltransferase: metH (NB640_06385); 5-methyltetrahydropteroyltriglutamate--homocysteine methyltransferase: metE (NB640_10320).
L-Selenomethionine => Selenomethionyl-tRNA(Met). ATP + L-Selenomethionine + tRNA(Met) <=> AMP + Diphosphate + Selenomethionyl-tRNA(Met) (R04773, EC 6.1.1.10). Catalysed by methionyl-tRNA synthetase: metG (NB640_03365).
L-Selenocysteine => L-Selenocystathionine. O-Succinyl-L-homoserine + L-Selenocysteine <=> L-Selenocystathionine + Succinate (R04946, EC 2.5.1.48). Catalysed by cystathionine gamma-synthase: NB640_12780.
Selenite => Hydrogen selenide. Hydrogen selenide + 3 NADP+ + 3 H2O <=> Selenite + 3 NADPH + 5 H+ (R03596, EC 1.8.1.9). Catalysed by thioredoxin reductase (NADPH): trxB (NB640_01195), NB640_02480.
Methylselenic acid => Methaneselenol. 2 NADPH + 2 H+ + Methylselenic acid <=> 2 NADP+ + 2 H2O + Methaneselenol (R09372, EC 1.8.1.9). Catalysed by thioredoxin reductase (NADPH): trxB, NB640_02480.

Name of this pathway: Selenocompound metabolism - Oxalobacter vibrioformis
KEGG pathway ovb00450
Class: Metabolism > Metabolism of other amino acids
